One carbon pool by folate - Mycobacterium saskatchewanense
KEGG pathway msak00670
Organism: Mycobacterium saskatchewanense (Prokaryotes > Bacteria > Actinomycetota > Mycobacterium)
The steps and any description are KEGG's general ones. This genome's genes are matched to them by orthology.
Class: Metabolism > Metabolism of cofactors and vitamins

C1-unit interconversion, prokaryotes (module M00140, partly present):
1) Tetrahydrofolate <=> 5,10-Methylenetetrahydrofolate. 5,10-Methylenetetrahydrofolate + Glycine + H2O <=> Tetrahydrofolate + L-Serine (R00945, EC 2.1.2.1). Catalysed by glycine hydroxymethyltransferase: glyA1 (MSAS_22350).
2) 5,10-Methylenetetrahydrofolate <=> 5,10-Methenyltetrahydrofolate. 5,10-Methylenetetrahydrofolate + NADP+ <=> 5,10-Methenyltetrahydrofolate + NADPH (R01220, EC 1.5.1.5). Catalysed by methylenetetrahydrofolate dehydrogenase (NADP+) / methenyltetrahydrofolate cyclohydrolase: folD (MSAS_46830).
3) 5,10-Methenyltetrahydrofolate <=> 10-Formyltetrahydrofolate. 5,10-Methenyltetrahydrofolate + H2O <=> 10-Formyltetrahydrofolate + H+ (R01655, EC 3.5.4.9). Catalysed by methylenetetrahydrofolate dehydrogenase (NADP+) / methenyltetrahydrofolate cyclohydrolase: folD.
4) 10-Formyltetrahydrofolate <=> Tetrahydrofolate. Reaction R00943. No gene is listed for this step.

Further reactions:
5-Methyltetrahydrofolate <=> Tetrahydrofolate. 5-Methyltetrahydrofolate + L-Homocysteine <=> Tetrahydrofolate + L-Methionine (R00946, EC 2.1.1.13). Catalysed by 5-methyltetrahydrofolate--homocysteine methyltransferase: metH (MSAS_10620).
Tetrahydrofolate <=> 5,10-Methylenetetrahydrofolate. [Protein]-S8-aminomethyldihydrolipoyllysine + Tetrahydrofolate <=> Dihydrolipoylprotein + 5,10-Methylenetetrahydrofolate + Ammonia (R04125, EC 2.1.2.10). Catalysed by glycine cleavage system T protein (aminomethyltransferase): gcvT (MSAS_11600).
5,10-Methylenetetrahydrofolate <=> Dihydrofolate. dUMP + 5,10-Methylenetetrahydrofolate <=> Dihydrofolate + dTMP (R02101, EC 2.1.1.45). Catalysed by thymidylate synthase: thyA (MSAS_55390).
Dihydrofolate <=> Tetrahydrofolate. Tetrahydrofolate + NAD+ <=> Dihydrofolate + NADH + H+ (R00936, EC 1.5.1.3). Catalysed by dihydrofolate reductase: folA (MSAS_55400).
Dihydrofolate <=> Tetrahydrofolate. Tetrahydrofolate + NADP+ <=> Dihydrofolate + NADPH + H+ (R00939, EC 1.5.1.3). Catalysed by dihydrofolate reductase: folA.
5,10-Methylenetetrahydrofolate <=> Tetrahydrofolate. 5,10-Methylenetetrahydrofolate + dUMP + NADPH + H+ <=> Tetrahydrofolate + dTMP + NADP+ (R06613, EC 2.1.1.148). Catalysed by thymidylate synthase (FAD): thyX (MSAS_55450).
5,10-Methenyltetrahydrofolate => Folinic acid. Folinic acid <=> 5,10-Methenyltetrahydrofolate + H2O (R02300, EC 2.1.2.10). Catalysed by glycine cleavage system T protein (aminomethyltransferase): gcvT.
5,10-Methenyltetrahydrofolate => Tetrahydrofolate. 5'-Phosphoribosylglycinamide + 5,10-Methenyltetrahydrofolate + H2O <=> 5'-Phosphoribosyl-N-formylglycinamide + Tetrahydrofolate (R04326, EC 2.1.2.2). Catalysed by phosphoribosylglycinamide formyltransferase 1: purN (MSAS_24340).
10-Formyltetrahydrofolate => Tetrahydrofolate. L-Methionyl-tRNA + 10-Formyltetrahydrofolate <=> Tetrahydrofolate + N-Formylmethionyl-tRNA (R03940, EC 2.1.2.9). Catalysed by methionyl-tRNA formyltransferase: fmt (MSAS_01770).
10-Formyltetrahydrofolate <=> Tetrahydrofolate. 10-Formyltetrahydrofolate + 5'-Phosphoribosylglycinamide <=> Tetrahydrofolate + 5'-Phosphoribosyl-N-formylglycinamide (R04325, EC 2.1.2.2). Catalysed by phosphoribosylglycinamide formyltransferase 1: purN.
10-Formyltetrahydrofolate <=> Tetrahydrofolate. 10-Formyltetrahydrofolate + 1-(5'-Phosphoribosyl)-5-amino-4-imidazolecarboxamide <=> Tetrahydrofolate + 1-(5'-Phosphoribosyl)-5-formamido-4-imidazolecarboxamide (R04560, EC 2.1.2.3). Catalysed by phosphoribosylaminoimidazolecarboxamide formyltransferase / IMP cyclohydrolase: purH (MSAS_24330).
Folate => Tetrahydrofolate. Tetrahydrofolate + 2 NAD+ <=> Folate + 2 NADH + 2 H+ (R00937, EC 1.5.1.3). Catalysed by dihydrofolate reductase: folA.
Folate => Tetrahydrofolate. Tetrahydrofolate + 2 NADP+ <=> Folate + 2 NADPH + 2 H+ (R00940, EC 1.5.1.3). Catalysed by dihydrofolate reductase: folA.
Folate <=> Dihydrofolate. Dihydrofolate + NAD+ <=> Folate + NADH + H+ (R02235, EC 1.5.1.3). Catalysed by dihydrofolate reductase: folA.
Folate <=> Dihydrofolate. Dihydrofolate + NADP+ <=> Folate + NADPH + H+ (R02236, EC 1.5.1.3). Catalysed by dihydrofolate reductase: folA.

Modules complete in this genome:
Glycine cleavage system (M00621)
